Glycerophospholipid metabolism in Limosilactobacillus gastricus DSM 16045

Class: Membrane lipid metabolism. Proteins placed by automatic annotation (unreviewed entries).

Member: glycerol-3-phosphate dehydrogenase [NAD(P)(+)] (EC 1.1.1.94); glycerol-3-phosphate dehydrogenase (NAD(+)) (EC 1.1.1.8). Genes: gpsA (FC60_GL000103, A0A0R1VES1)
  sn-glycerol 3-phosphate + NAD(+) = dihydroxyacetone phosphate + NADH + H(+) [RHEA:11092]
  sn-glycerol 3-phosphate + NADP(+) = dihydroxyacetone phosphate + NADPH + H(+) [RHEA:11096]
